Organism: Kribbella rubisoli. Proteins placed by automatic annotation (unreviewed entries).

Member: diacylglycerol O-acyltransferase (EC 2.3.1.20). Genes: EV645_3296 (A0A4Q7WZP1), EV645_2077 (A0A4Q7X9N7), EV645_6224 (A0A4V2FWU1)
  an acyl-CoA + a 1,2-diacyl-sn-glycerol = a triacyl-sn-glycerol + CoA [RHEA:10868]

Pathway: triacylglycerol biosynthesis (glycerolipid metabolism) in Kribbella rubisoli.
